Path2Models BMID000000140310: Propanoate metabolism
Organism: Herpetosiphon aurantiacus (strain ATCC 23779 / DSM 785)
14 reactions and 28 genes.
The model assigns no subsystems; reactions are grouped by the KEGG pathway of their KEGG reaction, so a group may be only a fragment of its pathway. Arrows are two-way because the pipeline did not curate directions.

- CoA + acetoacetyl-CoA(4-) <=> 2 acetyl-CoA(4-) in the intracellular. Acetyl-CoA:acetyl-CoA C-acetyltransferase (EC 2.3.1.16, 2.3.1.9), encoded by Haur_0522 or Haur_3870. KEGG R00238.
- H(+) + malonyl-CoA(5-) + ADP + phosphate <=> acetyl-CoA(4-) + ATP + bicarbonate in the intracellular. Acetyl-CoA:carbon-dioxide ligase (ADP-forming) (EC 6.4.1.2), encoded by Haur_0749 or Haur_3537 or Haur_3538 or Haur_4727 or Haur_4207. KEGG R00742.
- H(+) + (S)-methylmalonyl-CoA(5-) + ADP + phosphate <=> ATP + bicarbonate + propionyl-CoA(4-) in the intracellular. Propanoyl-CoA:carbon-dioxide ligase (ADP-forming) (EC 6.4.1.3), encoded by Haur_3465. KEGG R01859.
- H(+) + AMP + propionyl-CoA(4-) <=> CoA + propanoyl-AMP(1-) in the intracellular. Propionyladenylate:CoA propionyltransferase (EC 6.2.1.1, 6.2.1.17), encoded by Haur_1000. KEGG R00926.
- H(+) + ATP + propionate <=> diphosphate(3-) + propanoyl-AMP(1-) in the intracellular. ATP:propanoate adenylyltransferase (EC 2.8.3.1, 6.2.1.1, 6.2.1.17), encoded by Haur_1000. KEGG R01354.
- Electron-transferring flavoprotein + propionyl-CoA(4-) <=> a reduced electron-transfer flavoprotein + acryloyl-CoA(4-) in the intracellular. Propanoyl-CoA:(acceptor) 2,3-oxidoreductase (EC 1.3.8.7, 1.3.99.3), encoded by Haur_0958. KEGG R04432.
- H2O + acryloyl-CoA(4-) <=> 3-hydroxypropanoyl-CoA(4-) in the intracellular. 3-Hydroxypropionyl-CoA hydro-lyase (EC 4.2.1.116, 4.2.1.17), encoded by MetaCyc_GHYA_1224_MONOMER. KEGG R03045.
- 3-oxopropanoate + L-glutamate <=> beta-alanine zwitterion + 2-oxoglutarate in the intracellular. beta-alanine:2-oxoglutarate aminotransferase (EC 2.6.1.19, 2.6.1.55), encoded by Haur_0139. KEGG R00908.
- 3-oxopropanoate + L-alanine zwitterion <=> beta-alanine zwitterion + pyruvate in the intracellular. L-Alanine:3-oxopropanoate aminotransferase (EC 2.6.1.18), encoded by Haur_0139. KEGG R00907.
- H(+) + NADH(2-) + propanal <=> propan-1-ol + NAD(+) in the intracellular. Propane-1,3-diol:NAD+ 1-oxidoreductase (EC 1.1.1.1, 1.1.1.202), encoded by MetaCyc_GHYA_341_MONOMER or MetaCyc_GHYA_726_MONOMER or MetaCyc_GHYA_1525_MONOMER or MetaCyc_GHYA_1526_MONOMER or MetaCyc_GHYA_1553_MONOMER or MetaCyc_GHYA_1753_MONOMER or MetaCyc_GHYA_2911_MONOMER or MetaCyc_GHYA_2983_MONOMER or MetaCyc_GHYA_3936_MONOMER or MetaCyc_GHYA_3947_MONOMER. KEGG R02377.
- ADP + phosphate + succinyl-CoA(5-) <=> CoA + succinate(2-) + ATP in the intracellular. Succinate:CoA ligase (ADP-forming) (EC 6.2.1.4, 6.2.1.5), encoded by Haur_4566 or Haur_4569. KEGG R00405.
- H(+) + CoA + succinate(2-) + GTP <=> GDP(2-) + phosphate + succinyl-CoA(5-) in the intracellular. Succinate:CoA ligase (GDP-forming) (EC 6.2.1.4), encoded by Haur_4566 or Haur_4569. KEGG R00432.
- succinyl-CoA(5-) <=> (R)-methylmalonyl-CoA(5-) in the intracellular. (R)-Methylmalonyl-CoA CoA-carbonylmutase (EC 5.4.99.2), encoded by Haur_3380 or Haur_3987 or Haur_4552. KEGG R00833.
- (R)-methylmalonyl-CoA(5-) <=> (S)-methylmalonyl-CoA(5-) in the intracellular. Methylmalonyl-CoA epimerase (EC 5.1.99.1), encoded by Haur_2006. KEGG R02765.